N(7)-methylguanine-tRNA biosynthesis in Vigna angularis var. angularis

Class: tRNA modification. Proteins placed by automatic annotation (unreviewed entries).

Member: tRNA (guanine(46)-N(7))-methyltransferase (EC 2.1.1.33). Genes: Vigan.02G094400 (VIGAN_02094400, A0A0S3RCQ5)
  guanosine(46) in tRNA + S-adenosyl-L-methionine = N(7)-methylguanosine(46) in tRNA + S-adenosyl-L-homocysteine [RHEA:42708]
Other members. Genes: Vigan.04G301200 (VIGAN_04301200, A0A0S3RXY9)
